One subsystem of 2508708.3 (emmamglass/ProbioticsAndWomensHealth), a genome-scale metabolic model of Lactobacillus mulieris: 7 reactions and 11 genes.
The model file names no subsystems; reactions are grouped by the subsystem or pathway that their identifiers have in BiGG, VMH, KEGG or MetaCyc, so a group may be only a fragment of its pathway.
The model names genes by KEGG entries, such as lje:BUE77_06140. These are probably homologs, not this organism's own genes.

1. Phosphatidylglycerol:Membrane-Derived-Oligosaccharide-D-Glucose Glycerophosphotransferase, EC 2.7.8.20
   Phosphatidylglycerol + Diglucosyl-diacylglycerol <=> Glycerophosphoglycoglycerolipid + 1,2-Diacyl-sn-glycerol  (cytosol)
   Genes: lje:BUE77_06140 or orn:DV701_17895 or lje:BUE77_06475

2. UDPglucose:1,2-diacylglycerol 3-D-glucosyltransferase, EC 2.4.1.157, 2.4.1.336
   UDP-glucose + 1,2-Diacyl-sn-glycerol <=> Glcbeta1->3acyl2Gro + UDP  (cytosol)
   Genes: stri:C7M71_001420

3. ATP:1,2-diacylglycerol 3-phosphotransferase, EC 2.7.1.107
   ATP + 1,2-Diacyl-sn-glycerol <=> ADP + H+ + 1,2-diacyl-sn-glycerol 3-phosphate  (cytosol)
   Genes: lje:BUE77_07195 or apr:Apre_0330 or vcp:H9L18_02920

4. Diacylglycerol Acylhydrolase, EC 3.1.1.3, 3.1.1.79
   H2O + 1,2-Diacyl-sn-glycerol <=> Carboxylic acid + Glyceride + H+  (cytosol)
   Genes: balt:CFN77_14045

5. Digalactosyl-diacylglycerol galactohydrolase, EC 3.2.1.22
   2,3-Di-O-acyl-1-O-(6-O-alpha-D-galactosyl-beta-D-galactosyl)-D- glycerol + H2O <=> MGDG + alpha-D-Galactose  (cytosol)
   Genes: bpip:BPP43_01660 or lrt:LRI_1059

6. ATP:glycerol 3-phosphotransferase, EC 2.7.1.30
   ATP + Glycerol <=> ADP + H+ + Glycerol-3-phosphate  (cytosol)
   Genes: lje:BUE77_01110

7. Triacylglycerol acylhydrolase, EC 3.1.1.3
   Triglyceride + H2O <=> 1,2-Diacyl-sn-glycerol + Fatty acid + H+  (cytosol)
   Genes: balt:CFN77_14045

Subsystem: Glycerolipid metabolism